# RNA processing > RNA modification > tRNA methylation > TRM11-TRM112 tRNA guanosine-methyltransferase complex > component TRM11

Organism: Fragaria vesca
Source: MapMan bin assignment (PLAZA 5.0)

Genes assigned to this bin (1):
- FvH4_6g05370

Identifier: 16.5.7.5.1
Parent bin: RNA processing > RNA modification > tRNA methylation > TRM11-TRM112 tRNA guanosine-methyltransferase complex
